AGORA2 Cronobacter sakazakii ES15: Purine catabolism
Organism: Cronobacter sakazakii ES15
14 reactions and 15 genes.

1. 5aizc decarboxylase (5AIZCDC), EC 4.1.1.21
   5-amino-1-(5-phospho-D-ribosyl)imidazole-4-carboxylate + H+ → 5-amino-1-(5-phospho-D-ribosyl)imidazole + CO2  (cytosol)
   Genes: (ES15_RS14320 and ES15_RS14325) or ES15_RS14325 or ES15_RS14320
   MetaNetX MNXR81638

2. 5-Hydroxyisourate amidohydrolase (5HISAH)
   5-Hydroxyisourate + H2O ⇌ 5-Hydroxy-2-oxo-4-ureido-2,5-dihydro-1H-imidazole-5-carboxylate + H+  (cytosol)
   Genes: ES15_RS12145 or WP_014729149.1 or WP_014728025.1

3. Adenosine Deaminase (ADA), EC 3.5.4.4
   Adenosine + H2O + H+ → Inosine + Ammonium  (cytosol)
   Genes: WP_041460863.1 or ES15_RS10685
   Rhea 24411; KEGG R01560; MetaNetX MNXR95432

4. Purine-Nucleoside Phosphorylase (Inosine) (PUNP5), EC 2.4.2.1, 2.4.2.15
   Inosine + phosphate ⇌ Hypoxanthine + alpha-D-Ribose 1-phosphate  (cytosol)
   Genes: ES15_RS16735 or WP_004386471.1
   Rhea 27649; KEGG R01863; MetaNetX MNXR103347

5. Purine-Nucleoside Phosphorylase (Deoxyinosine) (PUNP6), EC 2.4.2.1, 2.4.2.4
   Deoxyinosine + phosphate ⇌ 2-Deoxy-D-ribose 1-phosphate + Hypoxanthine  (cytosol)
   Genes: ES15_RS16735 or WP_004386471.1
   Rhea 27753; KEGG R02748; MetaNetX MNXR103348

6. Purine-Nucleoside Phosphorylase (Deoxyadenosine) (PUNP2), EC 2.4.2.1
   2-deoxyadenosine + phosphate ⇌ 2-Deoxy-D-ribose 1-phosphate + Adenine  (cytosol)
   Genes: ES15_RS16735 or WP_004386471.1
   Rhea 27745; KEGG R02557; MetaNetX MNXR103344

7. Purine-Nucleoside Phosphorylase (Deoxyguanosine) (PUNP4), EC 2.4.2.1, 2.4.2.4
   Deoxyguanosine + phosphate ⇌ 2-Deoxy-D-ribose 1-phosphate + Guanine  (cytosol)
   Genes: ES15_RS16735 or WP_004386471.1
   Rhea 27741; KEGG R01969; MetaNetX MNXR103346

8. Guanine Deaminase (GUAD), EC 3.5.4.3
   Guanine + H2O + H+ → Ammonium + Xanthine  (cytosol)
   Genes: ES15_RS10685 or WP_041460863.1
   Rhea 14668; KEGG R01676; MetaNetX MNXR100464

9. xanthine phosphoribosyltransferase (XPPT), EC 2.4.2.22, 2.4.2.8
   5-Phospho-alpha-D-ribose 1-diphosphate + Xanthine → Diphosphate + Xanthosine 5-phosphate  (cytosol)
   Genes: ES15_RS16010 or ES15_RS15560 or gpt
   KEGG R02142; MetaNetX MNXR105243

10. Xanthine:NAD+ Oxidoreductase (r0502), EC 1.17.1.4
   H2O + NAD+ + Xanthine → H+ + NADH + Urate  (cytosol)
   Genes: ES15_RS00600
   MetaNetX MNXR5348

11. Purine-Nucleoside Phosphorylase (Guanosine) (PUNP3), EC 2.4.2.1, 2.4.2.15
   Guanosine + phosphate ⇌ Guanine + alpha-D-Ribose 1-phosphate  (cytosol)
   Genes: ES15_RS16735 or WP_004386471.1
   Rhea 13236; KEGG R02147; MetaNetX MNXR103345

12. Purine nucleoside:orthophosphate ribosyltransferase (PNSDOPRT)
   Nebularine + phosphate ⇌ Purine + alpha-D-Ribose 1-phosphate  (cytosol)
   Genes: WP_004386471.1

13. adenosine hydrolase (ADNUC), EC 3.2.2.8
   Adenosine + H2O → Adenine + D-ribose  (cytosol)
   Genes: ES15_RS16470
   MetaNetX MNXR68287

14. 5-Nucleotidase (IMP) (NTD11), EC 3.1.3.5, 3.1.3.99
   H2O + IMP → Inosine + phosphate  (cytosol)
   Genes: ES15_RS14415
   Rhea 27721; KEGG R01126; MetaNetX MNXR102030

Genes: ES15_RS14320, ES15_RS14325, ES15_RS12145, WP_014729149.1, WP_014728025.1, WP_041460863.1, ES15_RS10685, ES15_RS16470, ES15_RS14415, WP_004386471.1, ES15_RS16735, ES15_RS16010, ES15_RS15560, gpt, ES15_RS00600